A KEGG organism pathway
Organism: Microbacterium resistens (Prokaryotes > Bacteria > Actinomycetota > Microbacterium)
Projected from a reference pathway through KEGG orthologs, so not all of it need apply to this organism.

[Reactions]
- 7-Methyl-3-oxo-6-octenoyl-CoA => 5-Methylhex-4-enoyl-CoA. 7-Methyl-3-oxo-6-octenoyl-CoA + CoA <=> 5-Methylhex-4-enoyl-CoA + Acetyl-CoA (R08091, EC 2.3.1.16). Catalysed by acetyl-CoA acyltransferase: K8F61_04670, K8F61_15705, K8F61_15945.
- (2E)-5-Methylhexa-2,4-dienoyl-CoA => 3-Hydroxy-5-methylhex-4-enoyl-CoA. (2E)-5-Methylhexa-2,4-dienoyl-CoA + H2O <=> 3-Hydroxy-5-methylhex-4-enoyl-CoA (R08093, EC 4.2.1.17). Catalysed by enoyl-CoA hydratase: K8F61_15725.
- 5-Methyl-3-oxo-4-hexenoyl-CoA => 3-Methylcrotonyl-CoA. 5-Methyl-3-oxo-4-hexenoyl-CoA + CoA <=> 3-Methylcrotonyl-CoA + Acetyl-CoA (R08095, EC 2.3.1.16). Catalysed by acetyl-CoA acyltransferase: K8F61_04670, K8F61_15705, K8F61_15945.
- cis-2-Methyl-5-isopropylhexa-2,5-dienoyl-CoA => 3-Hydroxy-2,6-dimethyl-5-methylene-heptanoyl-CoA. cis-2-Methyl-5-isopropylhexa-2,5-dienoyl-CoA + H2O <=> 3-Hydroxy-2,6-dimethyl-5-methylene-heptanoyl-CoA (R06411, EC 4.2.1.17). Catalysed by enoyl-CoA hydratase: K8F61_15725.
- trans-2-Methyl-5-isopropylhexa-2,5-dienoyl-CoA => 3-Hydroxy-2,6-dimethyl-5-methylene-heptanoyl-CoA. trans-2-Methyl-5-isopropylhexa-2,5-dienoyl-CoA + H2O <=> 3-Hydroxy-2,6-dimethyl-5-methylene-heptanoyl-CoA (R06412, EC 4.2.1.17). Catalysed by enoyl-CoA hydratase: K8F61_15725.
- Links (R)-(+)-Citronellal and Citronellate. (R)-(+)-Citronellal + NAD+ + H2O <=> Citronellate + NADH + H+ (R08087, EC 1.2.1.-). Catalysed by citronellol/citronellal dehydrogenase: K8F61_15320.
- Links (S)-(-)-Citronellal and Citronellate. (S)-(-)-Citronellal + NAD+ + H2O <=> Citronellate + NADH + H+ (R08096, EC 1.2.1.-). Catalysed by citronellol/citronellal dehydrogenase: K8F61_15320.
- Links beta-Citronellol and (R)-(+)-Citronellal. beta-Citronellol + NAD+ <=> (R)-(+)-Citronellal + NADH + H+ (R10125, EC 1.1.1.-). Catalysed by citronellol/citronellal dehydrogenase: K8F61_15320.
- Links (-)-Citronellol and (S)-(-)-Citronellal. (-)-Citronellol + NAD+ <=> (S)-(-)-Citronellal + NADH + H+ (R10126, EC 1.1.1.-). Catalysed by citronellol/citronellal dehydrogenase: K8F61_15320.

This pathway is Pinene, camphor and geraniol degradation - Microbacterium resistens.
KEGG pathway mrn00907
Class: Metabolism > Metabolism of terpenoids and polyketides
